Organism: Pseudodesulfovibrio profundus. Proteins placed by automatic annotation (unreviewed entries).

Member: pyruvate, water dikinase (EC 2.7.9.2). Genes: DPRO_0650 (A0A2C8F6S2), ppsA (DPRO_3319, A0A2C8FCQ5), DPRO_3425 (A0A2C8FD12)
  pyruvate + ATP + H2O = phosphoenolpyruvate + AMP + phosphate + 2 H(+) [RHEA:11364]
Member: triose-phosphate isomerase (EC 5.3.1.1). Genes: tpiA (DPRO_0433, A0A2C8F4L8)
  D-glyceraldehyde 3-phosphate = dihydroxyacetone phosphate [RHEA:18585]

Pathway: gluconeogenesis (carbohydrate biosynthesis) in Pseudodesulfovibrio profundus.
